# Base excision repair - Blautia argi
KEGG pathway blau03410
Organism: Blautia argi (Prokaryotes > Bacteria > Clostridia > Blautia)
Projected from a reference pathway through KEGG orthologs, so not all of it need apply to this organism.
Class: Genetic Information Processing > Replication and repair

Base excision repair (BER) is the predominant DNA damage repair pathway for the processing of small base lesions, derived from oxidation and alkylation damages. BER is normally defined as DNA repair initiated by lesion-specific DNA glycosylases and completed by either of the two sub-pathways: short-patch BER where only one nucleotide is replaced and long-patch BER where 2-13 nucleotides are replaced. Each sub-pathway of BER relies on the formation of protein complexes that assemble at the site of the DNA lesion and facilitate repair in a coordinated fashion. This process of complex formation appears to provide an increase in specificity and efficiency to the BER pathway, thereby facilitating the maintenance of genome integrity by preventing the accumulation of highly toxic repair intermediates.

## Genes
  DQQ01_02190: 8-oxoguanine DNA glycosylase [K03660; EC 3.2.2.-, 4.2.99.18]
  nth (DQQ01_02955): endonuclease III [K10773; EC 3.2.2.-, 4.2.99.18]
  DQQ01_06745: endonuclease III [K10773; EC 3.2.2.-, 4.2.99.18]
  DQQ01_06320: uracil-DNA glycosylase [K03648; EC 3.2.2.27]
  mutY (DQQ01_11360): A/G-specific adenine glycosylase [K03575; EC 3.2.2.31]
  xth (DQQ01_11775): exodeoxyribonuclease III [K01142; EC 3.1.11.2]
  DQQ01_08460: endonuclease IV [K01151; EC 3.1.21.2]
  DQQ01_08745: DNA polymerase I [K02335; EC 2.7.7.7]
  recJ (DQQ01_10670): single-stranded-DNA-specific exonuclease RecJ [K07462; EC 3.1.-.-]
  DQQ01_04265: DNA ligase (NAD(+)) LigA [K01972; EC 6.5.1.2]
